One subsystem of phaeogem Chrysoparadoxa australica, a genome-scale metabolic model of Chrysoparadoxa australica: 12 reactions and 67 genes.

- an acetyl-[acp] + a malonyl-[acp] + H+ -> a soluble [acyl-carrier protein] + an acetoacetyl-[acp] + CO2 in the cytosol. Acyl-[acyl-carrier-protein]:malonyl-[acyl-carrier-protein], encoded by (C_australica_Contig_11353_1_1) or (C_australica_Contig_688_6_2) or (C_australica_Contig_774_1_2) or (C_australica_Contig_630_1_1) or (C_australica_Contig_17660_1_1) or (C_australica_Contig_630_1_1 and C_australica_Contig_774_1_2) or (C_australica_Contig_1921_1_1) or (C_australica_Contig_10880_1_1) or (C_australica_Contig_171_17_1 and C_australica_Contig_29_27_1 and C_australica_Contig_1432_2_1 and C_australica_Contig_17695_1_1 and C_australica_Contig_3146_1_1 and C_australica_Contig_2017_1_1 and C_australica_Contig_2083_1_1 and C_australica_Contig_1963_1_1 and C_australica_Contig_1309_1_1 and C_australica_Contig_1823_1_1 and C_australica_Contig_21544_1_1 and C_australica_Contig_1865_2_1 and C_australica_Contig_613_7_1 and C_australica_Contig_2759_1_1 and C_australica_Contig_4301_1_1 and C_australica_Contig_4418_1_1 and C_australica_Contig_762_2_1 and C_australica_Contig_2786_1_1 and C_australica_Contig_6273_1_1 and C_australica_Contig_2219_1_1) or (C_australica_Contig_1303_5_1) or (C_australica_Contig_3432_1_1) or (C_australica_Contig_11353_1_1 and C_australica_Contig_8594_1_1) or (C_australica_Contig_3698_2_1) or (C_australica_Contig_20975_1_1).
- NADPH + H+ + an acetoacetyl-[acp] -> a (3R)-3-hydroxybutanoyl-[acp] + NADP+ in the cytosol. acetoacetyl-[acyl-carrier protein] reductase, encoded by (C_australica_Contig_13338_1_1) or (C_australica_Contig_12421_1_1 and C_australica_Contig_19975_1_1) or (C_australica_Contig_10829_1_1 and C_australica_Contig_21303_1_1 and C_australica_Contig_13497_1_1 and C_australica_Contig_19427_1_1) or (C_australica_Contig_3231_1_1 and C_australica_Contig_3933_1_1 and C_australica_Contig_10204_1_1 and C_australica_Contig_8597_1_1) or (C_australica_Contig_4664_1_1) or (C_australica_Contig_516_3_2) or (C_australica_Contig_75_16_2 and C_australica_Contig_15459_1_1) or (C_australica_Contig_92_6_1) or (C_australica_Contig_302_14_2) or (C_australica_Contig_1289_1_3) or (C_australica_Contig_1488_2_1) or (C_australica_Contig_1133_3_5) or (C_australica_Contig_92_6_1 and C_australica_Contig_92_5_1) or (C_australica_Contig_10829_1_1 and C_australica_Contig_21303_1_1 and C_australica_Contig_19427_1_1) or (C_australica_Contig_227_12_1) or (C_australica_Contig_681_8_2) or (C_australica_Contig_10538_1_1) or (C_australica_Contig_8100_1_1) or (C_australica_Contig_1712_5_1) or (C_australica_Contig_16054_1_1) or (C_australica_Contig_2506_2_1) or (C_australica_Contig_4439_2_1).
- a (3R)-3-hydroxybutanoyl-[acp] -> H2O + a (2E)-but-2-enoyl-[acp] in the cytosol. (3R)-3-hydroxybutanoyl-[acyl-carrier-protein] hydratase, encoded by (C_australica_Contig_9_8_1) or (C_australica_Contig_17456_1_1) or (C_australica_Contig_21493_1_1) or (C_australica_Contig_6108_2_1).
- H+ + a (2E)-but-2-enoyl-[acp] + NADPH -> a butanoyl-[acp] + NADP+ in the cytosol. crotonyl-[acyl-carrier protein] reductase (NADP), encoded by (C_australica_Contig_1136_4_1) or (C_australica_Contig_4428_2_1).
- a butanoyl-[acp] + a malonyl-[acp] + H+ -> CO2 + a soluble [acyl-carrier protein] + a 3-oxohexanoyl-[acp] in the cytosol. 3-oxo-hexanoyl-[acyl-carrier protein] synthase, encoded by (C_australica_Contig_688_6_2) or (C_australica_Contig_774_1_2) or (C_australica_Contig_630_1_1) or (C_australica_Contig_17660_1_1) or (C_australica_Contig_630_1_1 and C_australica_Contig_774_1_2) or (C_australica_Contig_1921_1_1) or (C_australica_Contig_11353_1_1) or (C_australica_Contig_10880_1_1) or (C_australica_Contig_171_17_1 and C_australica_Contig_29_27_1 and C_australica_Contig_1432_2_1 and C_australica_Contig_17695_1_1 and C_australica_Contig_3146_1_1 and C_australica_Contig_2017_1_1 and C_australica_Contig_2083_1_1 and C_australica_Contig_1963_1_1 and C_australica_Contig_1309_1_1 and C_australica_Contig_1823_1_1 and C_australica_Contig_21544_1_1 and C_australica_Contig_1865_2_1 and C_australica_Contig_613_7_1 and C_australica_Contig_2759_1_1 and C_australica_Contig_4301_1_1 and C_australica_Contig_4418_1_1 and C_australica_Contig_762_2_1 and C_australica_Contig_2786_1_1 and C_australica_Contig_6273_1_1 and C_australica_Contig_2219_1_1) or (C_australica_Contig_1303_5_1) or (C_australica_Contig_3432_1_1) or (C_australica_Contig_11353_1_1 and C_australica_Contig_8594_1_1) or (C_australica_Contig_3698_2_1) or (C_australica_Contig_20975_1_1).
- a 3-oxohexanoyl-[acp] + NADPH + H+ -> a (3R)-3-hydroxyhexanoyl-[acp] + NADP+ in the cytosol. 3-hydroxyhexanoyl-[acyl-carrier protein] reductase, encoded by (C_australica_Contig_10829_1_1 and C_australica_Contig_21303_1_1 and C_australica_Contig_19427_1_1) or (C_australica_Contig_302_14_2) or (C_australica_Contig_516_3_2) or (C_australica_Contig_1488_2_1) or (C_australica_Contig_1289_1_3) or (C_australica_Contig_92_6_1) or (C_australica_Contig_227_12_1) or (C_australica_Contig_92_6_1 and C_australica_Contig_92_5_1) or (C_australica_Contig_681_8_2) or (C_australica_Contig_10829_1_1 and C_australica_Contig_21303_1_1 and C_australica_Contig_13497_1_1 and C_australica_Contig_19427_1_1) or (C_australica_Contig_13338_1_1) or (C_australica_Contig_12421_1_1 and C_australica_Contig_19975_1_1) or (C_australica_Contig_3231_1_1 and C_australica_Contig_3933_1_1 and C_australica_Contig_10204_1_1 and C_australica_Contig_8597_1_1) or (C_australica_Contig_4664_1_1) or (C_australica_Contig_75_16_2 and C_australica_Contig_15459_1_1) or (C_australica_Contig_1133_3_5) or (C_australica_Contig_10538_1_1) or (C_australica_Contig_8100_1_1) or (C_australica_Contig_1712_5_1) or (C_australica_Contig_16054_1_1) or (C_australica_Contig_2506_2_1) or (C_australica_Contig_4439_2_1).
- a (3R)-3-hydroxyhexanoyl-[acp] -> a (2E)-hex-2-enoyl-[acp] + H2O in the cytosol. (3R)-3-Hydroxybutanoyl-[acyl-carrier-protein] hydro-lyase, encoded by (C_australica_Contig_9_8_1) or (C_australica_Contig_17456_1_1) or (C_australica_Contig_21493_1_1) or (C_australica_Contig_6108_2_1).
- a (2E)-hex-2-enoyl-[acp] + NADPH + H+ -> a hexanoyl-[acp] + NADP+ in the cytosol. trans hex-2-enoyl-[acp] reductase, encoded by (C_australica_Contig_1136_4_1) or (C_australica_Contig_4428_2_1).
- a hexanoyl-[acp] + a malonyl-[acp] + H+ -> a 3-oxooctanoyl-[acp] + CO2 + a soluble [acyl-carrier protein] in the cytosol. 3-oxo-octanoyl-[acyl-carrier protein] synthase, encoded by (C_australica_Contig_688_6_2) or (C_australica_Contig_11353_1_1) or (C_australica_Contig_774_1_2) or (C_australica_Contig_630_1_1) or (C_australica_Contig_10880_1_1) or (C_australica_Contig_171_17_1 and C_australica_Contig_29_27_1 and C_australica_Contig_1432_2_1 and C_australica_Contig_17695_1_1 and C_australica_Contig_3146_1_1 and C_australica_Contig_2017_1_1 and C_australica_Contig_2083_1_1 and C_australica_Contig_1963_1_1 and C_australica_Contig_1309_1_1 and C_australica_Contig_1823_1_1 and C_australica_Contig_21544_1_1 and C_australica_Contig_1865_2_1 and C_australica_Contig_613_7_1 and C_australica_Contig_2759_1_1 and C_australica_Contig_4301_1_1 and C_australica_Contig_4418_1_1 and C_australica_Contig_762_2_1 and C_australica_Contig_2786_1_1 and C_australica_Contig_6273_1_1 and C_australica_Contig_2219_1_1) or (C_australica_Contig_1303_5_1) or (C_australica_Contig_3432_1_1) or (C_australica_Contig_11353_1_1 and C_australica_Contig_8594_1_1) or (C_australica_Contig_17660_1_1) or (C_australica_Contig_630_1_1 and C_australica_Contig_774_1_2) or (C_australica_Contig_1921_1_1) or (C_australica_Contig_3698_2_1) or (C_australica_Contig_20975_1_1).
- a 3-oxooctanoyl-[acp] + NADPH + H+ -> a (3R)-3-hydroxyoctanoyl-[acp] + NADP+ in the cytosol. 3-oxo-octanoyl-[acyl-carrier protein] reductase, encoded by (C_australica_Contig_302_14_2) or (C_australica_Contig_516_3_2) or (C_australica_Contig_92_6_1 and C_australica_Contig_92_5_1) or (C_australica_Contig_1488_2_1) or (C_australica_Contig_227_12_1) or (C_australica_Contig_1289_1_3) or (C_australica_Contig_681_8_2) or (C_australica_Contig_92_6_1) or (C_australica_Contig_10829_1_1 and C_australica_Contig_21303_1_1 and C_australica_Contig_13497_1_1 and C_australica_Contig_19427_1_1) or (C_australica_Contig_13338_1_1) or (C_australica_Contig_12421_1_1 and C_australica_Contig_19975_1_1) or (C_australica_Contig_3231_1_1 and C_australica_Contig_3933_1_1 and C_australica_Contig_10204_1_1 and C_australica_Contig_8597_1_1) or (C_australica_Contig_4664_1_1) or (C_australica_Contig_75_16_2 and C_australica_Contig_15459_1_1) or (C_australica_Contig_1133_3_5) or (C_australica_Contig_10829_1_1 and C_australica_Contig_21303_1_1 and C_australica_Contig_19427_1_1) or (C_australica_Contig_10538_1_1) or (C_australica_Contig_8100_1_1) or (C_australica_Contig_1712_5_1) or (C_australica_Contig_16054_1_1) or (C_australica_Contig_2506_2_1) or (C_australica_Contig_4439_2_1).
- a (3R)-3-hydroxyoctanoyl-[acp] -> a (2E)-oct-2-enoyl-[acp] + H2O in the cytosol. (3R)-3-hydroxyoctanoyl-[acyl-carrier protein] hydro-lyase (oct-2-enoyl-[acyl-carrier protein]-forming), encoded by (C_australica_Contig_21493_1_1) or (C_australica_Contig_9_8_1) or (C_australica_Contig_17456_1_1) or (C_australica_Contig_6108_2_1).
- a (2E)-oct-2-enoyl-[acp] + NADPH + H+ -> an octanoyl-[acp] + NADP+ in the cytosol. trans oct-2-enoyl-[acyl-carrier protein] reductase, encoded by (C_australica_Contig_1136_4_1) or (C_australica_Contig_4428_2_1).

Subsystem: octanoyl-[acyl-carrier protein] biosynthesis (mitochondria, yeast)